Pathway: Glycerolipid metabolism - Bibersteinia trehalosi USDA-ARS-USMARC-189
KEGG pathway btrh00561
Organism: Bibersteinia trehalosi USDA-ARS-USMARC-189 (Prokaryotes > Bacteria > other Gammaproteobacteria > Bibersteinia)
Projected from a reference pathway through KEGG orthologs, so not all of it need apply to this organism.
Class: Metabolism > Lipid metabolism

Reactions:
- sn-Glycerol 3-phosphate => 1-Acyl-sn-glycerol 3-phosphate. sn-Glycerol 3-phosphate + Acyl-CoA <=> 1-Acyl-sn-glycerol 3-phosphate + CoA (R00851, EC 2.3.1.15). Catalysed by glycerol-3-phosphate O-acyltransferase: F543_8360.
- 1-Acyl-sn-glycerol 3-phosphate => Phosphatidate. Phosphatidate + CoA <=> 1-Acyl-sn-glycerol 3-phosphate + Acyl-CoA (R02241, EC 2.3.1.51). Catalysed by 1-acyl-sn-glycerol-3-phosphate acyltransferase: F543_1360.
- Glycerol => sn-Glycerol 3-phosphate. ATP + Glycerol <=> ADP + sn-Glycerol 3-phosphate (R00847, EC 2.7.1.30). Catalysed by glycerol kinase: F543_5680.
- Acyl phosphate + sn-Glycerol 3-phosphate => 1-Acyl-sn-glycerol 3-phosphate. Acyl phosphate + sn-Glycerol 3-phosphate <=> 1-Acyl-sn-glycerol 3-phosphate + Orthophosphate (R12241, EC 2.3.1.275). Catalysed by acyl phosphate:glycerol-3-phosphate acyltransferase: F543_21860.
- 1,2-Diacyl-sn-glycerol => Phosphatidate. ATP + 1,2-Diacyl-sn-glycerol <=> ADP + Phosphatidate (R02240, EC 2.7.1.107). Catalysed by diacylglycerol kinase (ATP): F543_10880.
- D-Glycerate => 2-Phospho-D-glycerate. D-Glycerate + ATP <=> 2-Phospho-D-glycerate + ADP (R08572, EC 2.7.1.165). Catalysed by glycerate 2-kinase: F543_20860.
- Glycerol <=> D-Glyceraldehyde. Glycerol + NADP+ <=> D-Glyceraldehyde + NADPH + H+ (R01041, EC 1.1.1.2). Catalysed by alcohol dehydrogenase (NADP+): F543_21430.
- Acyl-[acyl-carrier protein] => Acyl phosphate. Acyl-[acyl-carrier protein] + Orthophosphate <=> Acyl phosphate + Acyl-carrier protein (R12240, EC 2.3.1.274). Catalysed by phosphate acyltransferase: F543_19380.
